# Plrg1
Organism: Mus musculus (translated from human by orthology)
Evidence: text mining, prediction, high-throughput screens or automatic expansion of pathway diagrams; not curated as such by hand
Identifier: Q922V4
Protein name: Pleiotropic regulator 1

Text-mined or predicted regulation:
1. Transcription factors without a cited paper, each regulates transcription of Plrg1: Cebpa, Ets1, Hnf4a [PAZAR, DoRothEA confidence D]; Ctcf [ARACNe-GTEx, PAZAR, DoRothEA confidence D]